Organism: Oryza sativa ssp. indica
Source: MapMan bin assignment (PLAZA 5.0)

Genes assigned to this bin (2):
- OsR498G0306680800.01
- OsR498G0714938800.01

MapMan bin: Nutrient uptake > phosphorus assimilation > phosphate homeostasis > E3 ubiquitin ligase (NLA)
Identifier: 25.3.3.2
Parent bin: Nutrient uptake > phosphorus assimilation > phosphate homeostasis
